Sucrose metabolism in Serratia odorifera DSM 4582

Class: Glycan biosynthesis. Proteins placed by automatic annotation (unreviewed entries).

Other members. Genes: scrB (HMPREF0758_1984, D4E0V2), cscA (HMPREF0758_4026, D4E776)
